Organism: Cognatiluteimonas weifangensis. Proteins placed by automatic annotation (unreviewed entries).

Other members. Genes: lspA (D0Y53_08130, A0A372DLE8)

Pathway: lipoprotein biosynthesis (signal peptide cleavage) (protein modification) in Cognatiluteimonas weifangensis.
